One subsystem of AGORA2 Pseudomonas massiliensis DSM 29075, a genome-scale metabolic model of Pseudomonas massiliensis DSM 29075, version 2.01: 3 reactions and 3 genes.
Reactions are grouped by the subsystem they have in other AGORA2 strains.

- ATP + L-proline + tRNA(Pro) -> AMP + Diphosphate + L-Prolyl-tRNA(Pro) in the cytoplasm. Prolyl-tRNA synthetase (EC 6.1.1.15), encoded by BN1188_RS09125.
- L-Glutamyl-tRNA(Glu) + H+ + NADPH -> L-Glutamate 1-semialdehyde + NADP+ + tRNA (Glu) in the cytoplasm. glutamyl-tRNA reductase (EC 1.2.1.70), encoded by BN1188_RS10520.
- ATP + L-glutamate + tRNA (Glu) -> AMP + L-Glutamyl-tRNA(Glu) + Diphosphate in the cytoplasm. Glutamyl-tRNA synthetase (EC 6.1.1.17), encoded by BN1188_RS14835.

Subsystem: tRNA Charging